Membrane Metabolism in Tsukamurella tyrosinosolvens DSM 44234
Subsystem of EMBL GEMs Tsukamurella tyrosinosolvens DSM 44234, a genome-scale metabolic model of Tsukamurella tyrosinosolvens DSM 44234. It holds 9 reactions and 1 gene.
The model file names no subsystems; reactions are grouped by the subsystem or pathway that their identifiers have in BiGG, VMH, KEGG or MetaCyc, so a group may be only a fragment of its pathway.

reaction | equation | compartment | EC | gene rule | PMID
FASm220 | 3 H+ + (S)-Methylmalonyl-CoA + 2 NADPH + Arachidic acid => CO2 + CoA + H2O + 2 NADP+ + Methyl behenic acid | cytosol | - | WP_068741066.1 | -
FASm240 | 3 H+ + (S)-Methylmalonyl-CoA + 2 NADPH + Methyl behenic acid => CO2 + CoA + H2O + 2 NADP+ + Dimethyl lignoceric acid | cytosol | - | WP_068741066.1 | -
FASm260 | 3 H+ + (S)-Methylmalonyl-CoA + 2 NADPH + Dimethyl lignoceric acid => CO2 + CoA + H2O + 2 NADP+ + Tri-methyl hexacosanoate | cytosol | - | WP_068741066.1 | -
FASm280 | 3 H+ + (S)-Methylmalonyl-CoA + 2 NADPH + Tri-methyl hexacosanoate => CO2 + CoA + H2O + 2 NADP+ + Tetra-methyl octacosanoate | cytosol | - | WP_068741066.1 | -
PDIMAS | 2 H+ + 2 Tetra-methyl octacosanoate + Phthiocerol A => 2 H2O + Phthiocerol dimycocerosate A (Mtb) | cytosol | - | - | -
PREPTHS | 14 H+ + 2 Malonyl-CoA + 2 (S)-Methylmalonyl-CoA + 10 NADPH + Eicosanoyl-ACP (n-C20:0) => 2 CO2 + 4 CoA + 5 H2O + 10 NADP+ + Phthiocerol precursor bound ACP | cytosol | - | - | -
PREPHACPH | H2O + Phthiocerol precursor bound ACP => Acyl carrier protein + H+ + Phthiocerol precursor | cytosol | - | - | -
PHTHDLS | H+ + Phthiocerol precursor => CO2 + Phthiodolone | cytosol | - | - | -
PHTHS | S-Adenosyl-L-methionine + NADPH + Phthiodolone => S-Adenosyl-L-homocysteine + NADP+ + Phthiocerol A | cytosol | - | - | -